# Citrate cycle (TCA cycle) - Dinoroseobacter shibae
KEGG pathway dsh00020
Organism: Dinoroseobacter shibae (Prokaryotes > Bacteria > Alphaproteobacteria > Dinoroseobacter)
Projected from a reference pathway through KEGG orthologs, so not all of it need apply to this organism.
Class: Metabolism > Carbohydrate metabolism

[Citrate cycle (TCA cycle, Krebs cycle) (module M00009, complete in this genome)]
1. Acetyl-CoA + Oxaloacetate <=> Citrate. Citrate + CoA <=> Acetyl-CoA + H2O + Oxaloacetate (R00351, EC 2.3.3.1). Catalysed by citrate synthase: gltA2 (Dshi_1806).
2. Citrate <=> Isocitrate. Citrate <=> cis-Aconitate + H2O (R01325, EC 4.2.1.3). Catalysed by aconitate hydratase: acnA (Dshi_1851); aconitate hydratase 2 / 2-methylisocitrate dehydratase: acnB (Dshi_2060). Then: Isocitrate <=> cis-Aconitate + H2O (R01900, EC 4.2.1.3). Catalysed by aconitate hydratase: acnA; aconitate hydratase 2 / 2-methylisocitrate dehydratase: acnB. Alternatively: Citrate <=> Isocitrate (R01324, EC 4.2.1.3). Catalysed by aconitate hydratase: acnA; aconitate hydratase 2 / 2-methylisocitrate dehydratase: acnB.
3. Isocitrate => 2-Oxoglutarate. Isocitrate + NADP+ <=> Oxalosuccinate + NADPH + H+ (R01899, EC 1.1.1.42). Catalysed by isocitrate dehydrogenase: icd (Dshi_1986). Then: Oxalosuccinate <=> 2-Oxoglutarate + CO2 (R00268, EC 1.1.1.42). Catalysed by isocitrate dehydrogenase: icd. Alternatively: Isocitrate + NADP+ <=> 2-Oxoglutarate + CO2 + NADPH + H+ (R00267, EC 1.1.1.42). Catalysed by isocitrate dehydrogenase: icd.
4. 2-Oxoglutarate + Enzyme N6-(lipoyl)lysine => [Dihydrolipoyllysine-residue succinyltransferase] S-succinyldihydrolipoyllysine. 2-Oxoglutarate + Thiamin diphosphate <=> 3-Carboxy-1-hydroxypropyl-ThPP + CO2 (R00621, EC 1.2.4.2). Catalysed by 2-oxoglutarate dehydrogenase E1 component: sucA (Dshi_2883). Then: 3-Carboxy-1-hydroxypropyl-ThPP + Enzyme N6-(lipoyl)lysine <=> [Dihydrolipoyllysine-residue succinyltransferase] S-succinyldihydrolipoyllysine + Thiamin diphosphate (R03316, EC 1.2.4.2). Catalysed by 2-oxoglutarate dehydrogenase E1 component: sucA. Alternatively: 2-Oxoglutarate + Enzyme N6-(lipoyl)lysine <=> [Dihydrolipoyllysine-residue succinyltransferase] S-succinyldihydrolipoyllysine + CO2 (R01700, EC 1.2.4.2). Catalysed by 2-oxoglutarate dehydrogenase E1 component: sucA.
5. [Dihydrolipoyllysine-residue succinyltransferase] S-succinyldihydrolipoyllysine <=> Succinyl-CoA + Enzyme N6-(dihydrolipoyl)lysine. Succinyl-CoA + Enzyme N6-(dihydrolipoyl)lysine <=> CoA + [Dihydrolipoyllysine-residue succinyltransferase] S-succinyldihydrolipoyllysine (R02570, EC 2.3.1.61). Catalysed by 2-oxoglutarate dehydrogenase E2 component (dihydrolipoamide succinyltransferase): sucB (Dshi_2884).
6. Enzyme N6-(dihydrolipoyl)lysine <=> Enzyme N6-(lipoyl)lysine. Enzyme N6-(dihydrolipoyl)lysine + NAD+ <=> Enzyme N6-(lipoyl)lysine + NADH + H+ (R07618, EC 1.8.1.4). Catalysed by dihydrolipoyl dehydrogenase: lpdV (Dshi_1811), lpdA (Dshi_1966), lpd (Dshi_2886).
7. Succinyl-CoA <=> Succinate. ATP + Succinate + CoA <=> ADP + Orthophosphate + Succinyl-CoA (R00405, EC 6.2.1.5). Catalysed by succinyl-CoA synthetase alpha subunit: sucD1 (Dshi_2882); succinyl-CoA synthetase beta subunit: sucC1 (Dshi_2878).
8. Succinate <=> Fumarate. Quinone + Succinate <=> Hydroquinone + Fumarate (R02164, EC 1.3.5.1). Catalysed by succinate dehydrogenase flavoprotein subunit: sdhA (Dshi_2865); succinate dehydrogenase iron-sulfur subunit: sdhB (Dshi_2861); succinate dehydrogenase cytochrome b subunit: Dshi_2867; succinate dehydrogenase membrane anchor subunit: Dshi_2866.
9. Fumarate <=> (S)-Malate. (S)-Malate <=> Fumarate + H2O (R01082, EC 4.2.1.2). Catalysed by fumarate hydratase, class I: Dshi_1426; fumarate hydratase, class II: fumC (Dshi_2334).
10. (S)-Malate <=> Oxaloacetate. (S)-Malate + NAD+ <=> Oxaloacetate + NADH + H+ (R00342, EC 1.1.1.37). Catalysed by malate dehydrogenase: mdh (Dshi_2876).

[Pyruvate oxidation, pyruvate => acetyl-CoA (module M00307, complete in this genome)]
1. Pyruvate + Thiamin diphosphate => 2-(alpha-Hydroxyethyl)thiamine diphosphate. Pyruvate + Thiamin diphosphate <=> 2-(alpha-Hydroxyethyl)thiamine diphosphate + CO2 (R00014, EC 1.2.4.1). Catalysed by pyruvate dehydrogenase E1 component subunit alpha: pdhA1 (Dshi_2158); pyruvate dehydrogenase E1 component subunit beta: pdhB2 (Dshi_2159); pyruvate dehydrogenase E1 component: aceE (Dshi_1968).
2. 2-(alpha-Hydroxyethyl)thiamine diphosphate + Enzyme N6-(lipoyl)lysine <=> [Dihydrolipoyllysine-residue acetyltransferase] S-acetyldihydrolipoyllysine + Thiamin diphosphate (R03270, EC 1.2.4.1). Catalysed by pyruvate dehydrogenase E1 component subunit alpha: pdhA1; pyruvate dehydrogenase E1 component subunit beta: pdhB2; pyruvate dehydrogenase E1 component: aceE.
3. [Dihydrolipoyllysine-residue acetyltransferase] S-acetyldihydrolipoyllysine <=> Acetyl-CoA + Enzyme N6-(dihydrolipoyl)lysine. Acetyl-CoA + Enzyme N6-(dihydrolipoyl)lysine <=> CoA + [Dihydrolipoyllysine-residue acetyltransferase] S-acetyldihydrolipoyllysine (R02569, EC 2.3.1.12). Catalysed by pyruvate dehydrogenase E2 component (dihydrolipoyllysine-residue acetyltransferase): aceF (Dshi_1967), pdhC1 (Dshi_2160).
Alternative to steps 1-3: Pyruvate => Acetyl-CoA. Pyruvate + CoA + NAD+ <=> Acetyl-CoA + CO2 + NADH + H+ (R00209, EC 1.2.1.104). Catalysed by pyruvate dehydrogenase E1 component subunit alpha: pdhA1; pyruvate dehydrogenase E1 component subunit beta: pdhB2; pyruvate dehydrogenase E1 component: aceE; dihydrolipoyl dehydrogenase: lpdV, lpdA, lpd; pyruvate dehydrogenase E2 component (dihydrolipoyllysine-residue acetyltransferase): aceF, pdhC1.
4. Enzyme N6-(dihydrolipoyl)lysine <=> Enzyme N6-(lipoyl)lysine. Reaction R07618 (lpdV, lpdA, lpd), as in step 6 of module M00009.

[Further reactions]
Oxaloacetate => Phosphoenolpyruvate. ATP + Oxaloacetate <=> ADP + Phosphoenolpyruvate + CO2 (R00341, EC 4.1.1.49). Catalysed by phosphoenolpyruvate carboxykinase (ATP): pckA (Dshi_0213).
Pyruvate => Oxaloacetate. ATP + Pyruvate + HCO3- <=> ADP + Orthophosphate + Oxaloacetate (R00344, EC 6.4.1.1). Catalysed by pyruvate carboxylase: Dshi_2485.

[Modules complete in this genome]
Citrate cycle, first carbon oxidation, oxaloacetate => 2-oxoglutarate (M00010)
Citrate cycle, second carbon oxidation, 2-oxoglutarate => oxaloacetate (M00011)
Gluconeogenesis, oxaloacetate => fructose-6P (M00003)
Citrate cycle (TCA cycle, Krebs cycle) (M00009)
Pyruvate oxidation, pyruvate => acetyl-CoA (M00307)
